Carbohydrate-active enzymes of one genome, by CAZy family (locus or protein name [GenBank protein]).
Glycoside Hydrolases (GH) in 4 proteins; GlycosylTransferases (GT) in 28 proteins; Carbohydrate Esterases (CE) in 1 proteins; Carbohydrate-Binding Modules (CBM) in 1 proteins

GH23
  EG66_05035 [AHZ28484.1]
GH23+CBM50
  EG66_08445 [AHZ29090.1]
GH24
  EG66_06865 (fragment) [AHZ28821.1]
GH33
  EG66_04700 [AHZ28421.1]
GT2
  EG66_02380 [AHZ28020.1]
GT4
  EG66_07040 [AHZ28845.1]
GT8
  EG66_02665 [AHZ28072.1]
  EG66_07440 [AHZ28910.1]
  EG66_00555 [AHZ27708.1]
  EG66_08475 [AHZ29096.1]
  EG66_02925 (fragment) [AHZ28120.1]
  EG66_02930 (short fragment) [AHZ28121.1]
GT9
  EG66_03290 [AHZ28189.1]
  EG66_00845 [AHZ27755.1]
  EG66_01710 [AHZ27907.1]
  EG66_06270 [AHZ28707.1]
GT10
  EG66_05065 (fragment) [AHZ28490.1]
  EG66_07275 [AHZ28882.1]
GT11
  EG66_02330 (fragment) [AHZ28011.1]
  EG66_02335 (fragment) [AHZ28012.1]
GT19
  EG66_06160 [AHZ28687.1]
GT25
  EG66_05975 [AHZ28652.1]
  EG66_05865 [AHZ28631.1]
  EG66_04900 [AHZ28458.1]
GT28
  EG66_01045 [AHZ27790.1]
GT30
  EG66_03780 [AHZ28269.1]
GT51
  EG66_04795 [AHZ28438.1]
GT82
  EG66_02975 [AHZ28130.1]
GT119
  EG66_08385 [AHZ29079.1]
GT121
  EG66_06530 [AHZ28756.1]
GTnc
  EG66_01715 [AHZ27908.1]
  EG66_03550 (fragment) [AHZ28235.1]
CE11
  EG66_06595 [AHZ28769.1]

Together, these records describe Helicobacter pylori BM012B.